# Pentose and glucuronate interconversions - Halophilic archaeon
KEGG pathway hah00040
Organism: Halophilic archaeon (Prokaryotes > Archaea > Methanobacteriota > unclassified Halobacteriales)
Derived from the reference map by orthology, which does not show that the pathway is active here.
Class: Metabolism > Carbohydrate metabolism

[Reactions]
* UDP-glucose <=> UDP-glucuronate. UDP-glucose + H2O + 2 NAD+ <=> UDP-glucuronate + 2 NADH + 2 H+ (R00286, EC 1.1.1.22). Catalysed by UDPglucose 6-dehydrogenase: Halar_0568.
* D-Xylose => D-Xylono-1,4-lactone. D-Xylose + NADP+ <=> D-Xylono-1,4-lactone + NADPH + H+ (R12643, EC 1.1.1.424). Catalysed by D-xylose 1-dehydrogenase (NADP+, D-xylono-1,4-lactone-forming): Halar_3506.
* 4-Deoxy-L-threo-hex-4-enopyranuronate <=> 5-Dehydro-4-deoxy-D-glucuronate (R13196, EC 4.2.99.25). Catalysed by unsaturated pyranuronate lyase: Halar_2869.
